Menaquinone biosynthesis in Micromonospora costi

Class: Quinol/quinone metabolism. Proteins placed by automatic annotation (unreviewed entries).

Sub-pathway: menaquinol from 1,4-dihydroxy-2-naphthoate
Step 2 of 2: demethylmenaquinone methyltransferase (EC 2.1.1.163). Genes: menG (D7193_09825, A0A3B0ADU2)
  a 2-demethylmenaquinol + S-adenosyl-L-methionine = a menaquinol + S-adenosyl-L-homocysteine + H(+) [RHEA:42640]

Not placed at a step:
Member: futalosine hydrolase (EC 3.2.2.26). Genes: mqnB (D7193_09130, A0A3B0AEB6)
  futalosine + H2O = dehypoxanthine futalosine + hypoxanthine [RHEA:25904]
Member: aminodeoxyfutalosine synthase (EC 2.5.1.120). Genes: mqnE (D7193_09945, A0A3B0AEK1)
  3-[(1-carboxyvinyl)-oxy]benzoate + S-adenosyl-L-methionine + H2O = 6-amino-6-deoxyfutalosine + hydrogencarbonate + L-methionine + H(+) [RHEA:33075]
Member: cyclic dehypoxanthinyl futalosine synthase (EC 1.21.98.1). Genes: mqnC (D7193_09835, A0A3B0AED2)
  dehypoxanthine futalosine + S-adenosyl-L-methionine = cyclic dehypoxanthinylfutalosinate + 5'-deoxyadenosine + L-methionine + H(+) [RHEA:33083]
Member: 5,8-dihydroxy-2-naphthoate synthase (EC 4.1.99.29). Genes: mqnD (D7193_09135, A0A3B0ADN5)
  cyclic dehypoxanthinylfutalosinate = 1,4-dihydroxy-6-naphthoate + dihydroxyacetone [RHEA:33087]
Member: chorismate dehydratase (EC 4.2.1.151). Genes: mqnA (D7193_09875, A0A3B0AGU5)
  chorismate = 3-[(1-carboxyvinyl)-oxy]benzoate + H2O [RHEA:40051]
